One subsystem of EMBL GEMs Xanthomonas maliensis M97, a genome-scale metabolic model of Xanthomonas maliensis M97: 7 reactions and 13 genes.
The model file names no subsystems; reactions are grouped by the subsystem or pathway that their identifiers have in BiGG, VMH, KEGG or MetaCyc, so a group may be only a fragment of its pathway.

reaction | equation | compartment | EC | gene rule | PMID
Alanine racemase | L-Alanine ⇌ D-Alanine | cytosol | 5.1.1.1 | WP_022970795.1 | -
D-Amino acid dehydrogenase | D-Alanine + FAD + H2O → FADH2 + Ammonium + Pyruvate | cytosol | 1.4.99.1 | WP_022970794.1 | -
L-alanine transaminase | 2-Oxoglutarate + L-Alanine ⇌ L-Glutamate + Pyruvate | cytosol | 2.6.1.2 | WP_022972190.1 or WP_022972558.1 | -
Aspartate transaminase | 2-Oxoglutarate + L-Aspartate ⇌ L-Glutamate + Oxaloacetate | cytosol | 2.6.1.1 | WP_022972011.1 or WP_022972190.1 or WP_022972214.1 or WP_022972558.1 or WP_022973006.1 | -
L-asparaginase | L-Asparagine + H2O → L-Aspartate + Ammonium | periplasm | 3.5.1.38 | WP_031339326.1 | -
L-asparaginase | L-Asparagine + H2O → L-Aspartate + Ammonium | cytosol | 3.5.1.38 | WP_022972115.1 or WP_031339326.1 | -
Asparagine synthase (glutamine-hydrolysing) | L-Aspartate + ATP + L-Glutamine + H2O → AMP + L-Asparagine + L-Glutamate + H+ + Diphosphate | cytosol | 6.3.5.4 | WP_022972092.1 or WP_022972526.1 or WP_022973481.1 or WP_031339789.1 | -

Subsystem: Alanine and Aspartate Metabolism